Organism: Raineya orbicola. Proteins placed by automatic annotation (unreviewed entries).

Sub-pathway: isopentenyl diphosphate from 1-deoxy-D-xylulose 5-phosphate
Step 1 of 6: 1-deoxy-D-xylulose-5-phosphate reductoisomerase (EC 1.1.1.267). Genes: dxr (Rain11_0457, A0A2N3IJQ4)
  2-C-methyl-D-erythritol 4-phosphate + NADP(+) = 1-deoxy-D-xylulose 5-phosphate + NADPH + H(+) [RHEA:13717]
Step 2 of 6: 2-C-methyl-D-erythritol 4-phosphate cytidylyltransferase (EC 2.7.7.60). Genes: ispD (Rain11_1048, A0A2N3IHU0)
  2-C-methyl-D-erythritol 4-phosphate + CTP + H(+) = 4-CDP-2-C-methyl-D-erythritol + diphosphate [RHEA:13429]
Step 3 of 6: 4-(cytidine 5'-diphospho)-2-C-methyl-D-erythritol kinase (EC 2.7.1.148). Genes: ispE (Rain11_2533, A0A2N3I553)
  4-CDP-2-C-methyl-D-erythritol + ATP = 4-CDP-2-C-methyl-D-erythritol 2-phosphate + ADP + H(+) [RHEA:18437]
Step 4 of 6: 2-C-methyl-D-erythritol 2,4-cyclodiphosphate synthase (EC 4.6.1.12). Genes: ispF (Rain11_1242, A0A2N3IH81)
  4-CDP-2-C-methyl-D-erythritol 2-phosphate = 2-C-methyl-D-erythritol 2,4-cyclic diphosphate + CMP [RHEA:23864]
Step 5 of 6: (E)-4-hydroxy-3-methylbut-2-enyl-diphosphate synthase (flavodoxin) (EC 1.17.7.3); (E)-4-hydroxy-3-methylbut-2-enyl-diphosphate synthase (ferredoxin) (EC 1.17.7.1). Genes: ispG (Rain11_1622, A0A2N3IE51)
  (2E)-4-hydroxy-3-methylbut-2-enyl diphosphate + oxidized [flavodoxin] + H2O + 2 H(+) = 2-C-methyl-D-erythritol 2,4-cyclic diphosphate + reduced [flavodoxin] [RHEA:43604]
  (2E)-4-hydroxy-3-methylbut-2-enyl diphosphate + 2 oxidized [2Fe-2S]-[ferredoxin] + H2O = 2-C-methyl-D-erythritol 2,4-cyclic diphosphate + 2 reduced [2Fe-2S]-[ferredoxin] + H(+) [RHEA:26119]
Step 6 of 6: 4-hydroxy-3-methylbut-2-enyl diphosphate reductase (EC 1.17.7.4). Genes: ispH (Rain11_2047, A0A2N3IAP1)
  isopentenyl diphosphate + 2 oxidized [2Fe-2S]-[ferredoxin] + H2O = (2E)-4-hydroxy-3-methylbut-2-enyl diphosphate + 2 reduced [2Fe-2S]-[ferredoxin] + 2 H(+) [RHEA:24488]
  dimethylallyl diphosphate + 2 oxidized [2Fe-2S]-[ferredoxin] + H2O = (2E)-4-hydroxy-3-methylbut-2-enyl diphosphate + 2 reduced [2Fe-2S]-[ferredoxin] + 2 H(+) [RHEA:24825]
Step 6 of 6: 4-hydroxy-3-methylbut-2-enyl diphosphate reductase (EC 1.17.7.4). Genes: ispH (Rain11_1473, A0A2N3IF52)
  dimethylallyl diphosphate + 2 oxidized [2Fe-2S]-[ferredoxin] + H2O = (2E)-4-hydroxy-3-methylbut-2-enyl diphosphate + 2 reduced [2Fe-2S]-[ferredoxin] + 2 H(+) [RHEA:24825]
  isopentenyl diphosphate + 2 oxidized [2Fe-2S]-[ferredoxin] + H2O = (2E)-4-hydroxy-3-methylbut-2-enyl diphosphate + 2 reduced [2Fe-2S]-[ferredoxin] + 2 H(+) [RHEA:24488]

Pathway: isopentenyl diphosphate biosynthesis via DXP pathway (isoprenoid biosynthesis) in Raineya orbicola.
